Purine nucleoside salvage in Methanobacterium lacus

Class: Purine metabolism. Proteins placed by automatic annotation (unreviewed entries).

Member: S-methyl-5'-thioinosine phosphorylase (EC 2.4.2.44). Genes: Metbo_0555 (F0T9Y4)
  S-methyl-5'-thioinosine + phosphate = 5-(methylsulfanyl)-alpha-D-ribose 1-phosphate + hypoxanthine [RHEA:30643]
